STING pathway in Kawasaki-like disease and COVID-19
Organism: Mus musculus. WikiPathways WP4961.
This pathway was inferred from Homo sapiens pathway WP4961.gpml (WP4961_r137993) with a 94.0% conversion rate.
Classified as: pattern recognition receptor mediated signaling pathway; Kawasaki disease; acetylsalicylic acid drug pathway; disease pathway; vitamin D signaling pathway; COVID-19

Triggering of the STING pathway by foreign DNA or damaged mitochondrial DNA can activate multiple downstream responses.  
The STING pathway is relevant to Kawasaki-like disease in COVID-19.

How the pathway is wired:
- Intravenous immunoglobulins binds Fcgr3
- Fcgr3 -| Ikbke:Tbk1 complex
- Ikbke:Tbk1 complex -> Irf3 {P}
- Ikbke:Tbk1 complex -> Chuk:Ikbkb {P}:Ikbkg complex
- Irf3 {P} => Irf3 {P} [nucleus]
- Irf3 {P} [nucleus] drives transcription or translation of Ifnb1 [nucleus]
- Angiotensin II -> Sting1 [endoplasmic reticulum]
- Sting1 [endoplasmic reticulum] -> Ikbke:Tbk1 complex
- Sting1 [endoplasmic reticulum] -> Nlrp3
- Sting1 [endoplasmic reticulum] -> Itpr1
- Nlrp3 -> Il1b
- Itpr1 -> [Calcium release]
- [Calcium release] -> Gsdmd
- Gsdmd -> [Pyroptosis]
- [Pyroptosis] -> F3
- Cytosolic DNA (viral DNA and damaged mtDNA) binds Cgas
- Cgas -> cGAMP (inhibited by Vitamin D3)
- cGAMP -> Sting1 [endoplasmic reticulum]
- Aspirin -| Cgas
- Nlrx1 -| Sting1 [endoplasmic reticulum]
- Rela:Nfkbia:Rel:Nfkb1:Nfkbie complex modifies Rela:Nfkbia {P}:Rel:Nfkb1:Nfkbie {P} complex (stimulated by Chuk:Ikbkb {P}:Ikbkg complex)
- Rela:Nfkbia {P}:Rel:Nfkb1:Nfkbie {P} complex => Nfkbia:Nfkbie complex
- Rela:Nfkbia {P}:Rel:Nfkb1:Nfkbie {P} complex => Rela:Rel:Nfkb1 complex
- Nfkbia:Nfkbie complex => degradation
- Rela:Rel:Nfkb1 complex drives transcription or translation of Cytokines [nucleus]

Members (21): F3, Chuk, Ikbke, Il1b, Gsdmd, Ifnb1, Itpr1, Fcgr3, Nlrp3, Tbk1, Nlrx1, Sting1, Irf3, Cgas, Ikbkb, Ikbkg, Rela, Nfkbia, Rel, Nfkb1, Nfkbie

Compounds: Angiotensin II, Aspirin, Vitamin D3, cGAMP

Linked pathways: Calcium release; Pyroptosis
Diagram labels: Nucleus
References:
- Berthelot JM et al. (2020) Kawasaki-like diseases and thrombotic coagulopathy in COVID-19: delayed over-activation of the STING pathway? Emerg Microbes Infect. PMID 32574107